Tsfm
Organism: Mus musculus (translated from human by orthology)
Evidence: text mining, prediction, high-throughput screens or automatic expansion of pathway diagrams; not curated as such by hand
Identifier: Q9CZR8
Protein name: Elongation factor Ts, mitochondrial

Text-mined or predicted regulation:
Spi1 (Transcription factor PU.1) induces transcription of Tsfm [ExTRI; PMID 9010239]
Transcription factors without a cited paper, each regulates transcription of Tsfm: Brf2 [ReMap, DoRothEA confidence D]; Cebpa, Ets1, Fos, Foxa1, Foxp1, Gata2, Stat1, Tfap2c [PAZAR, DoRothEA confidence D]; Tp53 [ARACNe-GTEx, PAZAR, DoRothEA confidence D]